L-isoleucine biosynthesis in Triticum aestivum

Class: Amino-acid biosynthesis. Proteins placed by automatic annotation (unreviewed entries).

Sub-pathway: 2-oxobutanoate from L-threonine
Step 1 of 1: threonine ammonia-lyase (EC 4.3.1.19). Genes: LOC123090864 (A0A3B6I0N3), TraesCS4B02G047600 (A0A3B6ILE5), LOC123096600 (A0A3B6JFI9), LOC123101145 (A0A3B6K9L7), LOC123106379 (A0A3B6KCI9), LOC123119186 (A0A3B6MJV1)
  L-threonine = 2-oxobutanoate + NH4(+) [RHEA:22108]

Sub-pathway: L-isoleucine from 2-oxobutanoate
Step 1 of 4: acetolactate synthase (EC 2.2.1.6). Genes: LOC123145358 (A0A3B6NUA5), LOC123133512 (A0A3B6PGG8), TraesCS6B02G317400 (A0A3B6PRC5), TraesCS6D02G268700 (A0A3B6QKH3)
  2 pyruvate + H(+) = (2S)-2-acetolactate + CO2 [RHEA:25249]
Step 2 of 4: ketol-acid reductoisomerase (NADP(+)) (EC 1.1.1.86); ketol-acid reductoisomerase [NAD(P)(+)] (EC 1.1.1.383). Genes: LOC123069152 (A0A3B5Y7Y1), TraesCS1B02G442300 (A0A3B5Z5S1), TraesCS1D02G419800 (A0A3B6A1F1)
  (2R)-2,3-dihydroxy-3-methylbutanoate + NADP(+) = (2S)-2-acetolactate + NADPH + H(+) [RHEA:22068]
  (2R,3R)-2,3-dihydroxy-3-methylpentanoate + NADP(+) = (S)-2-ethyl-2-hydroxy-3-oxobutanoate + NADPH + H(+) [RHEA:13493]
Step 3 of 4: dihydroxy-acid dehydratase (EC 4.2.1.9). Genes: LOC123153596 (A0A3B6RFN1), LOC123157147 (A0A3B6SD30)
  (2R)-2,3-dihydroxy-3-methylbutanoate = 3-methyl-2-oxobutanoate + H2O [RHEA:24809]
  (2R,3R)-2,3-dihydroxy-3-methylpentanoate = (S)-3-methyl-2-oxopentanoate + H2O [RHEA:27694]
Step 3 of 4: dihydroxy-acid dehydratase (EC 4.2.1.9). Genes: LOC123165567 (A0A3B6TJJ8)
  (2R,3R)-2,3-dihydroxy-3-methylpentanoate = (S)-3-methyl-2-oxopentanoate + H2O [RHEA:27694]
  (2R)-2,3-dihydroxy-3-methylbutanoate = 3-methyl-2-oxobutanoate + H2O [RHEA:24809]

Not placed at a step:
Other members. Genes: LOC123086780 (A0A3B6HUU1), LOC123091197 (A0A3B6IMT2), LOC123096188 (A0A3B6JFM7), LOC123127668 (A0A3B6NQP7), LOC123137433 (A0A3B6PKQ3), TraesCS6B02G307900 (A0A3B6PPH4), LOC123144779 (A0A3B6QEV3)
